Cholesterol biosynthesis in Armadillidium nasatum

Class: Steroid biosynthesis. Proteins placed by automatic annotation (unreviewed entries).

Member: 7-dehydrocholesterol reductase (EC 1.3.1.21). Genes: FBXO33 (Anas_09250, A0A5N5T8U9)
  cholesterol + NADP(+) = 7-dehydrocholesterol + NADPH + H(+) [RHEA:23984]
  7-dehydrodesmosterol + NADPH + H(+) = desmosterol + NADP(+) [RHEA:46740]
